Pathway: Lysine biosynthesis - Gardnerella swidsinskii
KEGG pathway gsw00300
Organism: Gardnerella swidsinskii (Prokaryotes > Bacteria > Actinomycetota > Gardnerella)
Derived from the reference map by orthology, which does not show that the pathway is active here.
Class: Metabolism > Amino acid metabolism

Reactions
* L-Aspartate => 4-Phospho-L-aspartate. ATP + L-Aspartate <=> ADP + 4-Phospho-L-aspartate (R00480, EC 2.7.2.4). Catalysed by aspartate kinase: K9E37_03740.
* 4-Phospho-L-aspartate => L-Aspartate 4-semialdehyde. L-Aspartate 4-semialdehyde + Orthophosphate + NADP+ <=> 4-Phospho-L-aspartate + NADPH + H+ (R02291, EC 1.2.1.11). Catalysed by aspartate-semialdehyde dehydrogenase: K9E37_03750.
* UDP-N-acetylmuramoyl-L-alanyl-gamma-D-glutamyl-meso-2,6-diaminopimelate => UDP-N-acetylmuramoyl-L-alanyl-D-glutamyl-6-carboxy-L-lysyl-D-alanyl-D-alanine. ATP + UDP-N-acetylmuramoyl-L-alanyl-gamma-D-glutamyl-meso-2,6-diaminopimelate + D-Alanyl-D-alanine <=> ADP + Orthophosphate + UDP-N-acetylmuramoyl-L-alanyl-D-glutamyl-6-carboxy-L-lysyl-D-alanyl-D-alanine (R04617, EC 6.3.2.10). Catalysed by UDP-N-acetylmuramoyl-tripeptide--D-alanyl-D-alanine ligase: K9E37_01955.
* L-Homoserine <=> L-Aspartate 4-semialdehyde. L-Homoserine + NAD+ <=> L-Aspartate 4-semialdehyde + NADH + H+ (R01773, EC 1.1.1.3). Catalysed by homoserine dehydrogenase: K9E37_02565.
* L-Homoserine <=> L-Aspartate 4-semialdehyde. L-Homoserine + NADP+ <=> L-Aspartate 4-semialdehyde + NADPH + H+ (R01775, EC 1.1.1.3). Catalysed by homoserine dehydrogenase: K9E37_02565.
